Lipoprotein biosynthesis (diacylglyceryl transfer) in Pelagicoccus albus

Class: Protein modification. Proteins placed by automatic annotation (unreviewed entries).

Member: phosphatidylglycerol--prolipoprotein diacylglyceryl transferase (EC 2.5.1.145). Genes: lgt (H5P27_04500, A0A7X1E7H9)
  L-cysteinyl-[prolipoprotein] + a 1,2-diacyl-sn-glycero-3-phospho-(1'-sn-glycerol) = an S-1,2-diacyl-sn-glyceryl-L-cysteinyl-[prolipoprotein] + sn-glycerol 1-phosphate + H(+) [RHEA:56712]
